One subsystem of Aeromonas_bestiarum_S12_bc12__testmultiplegenomes_RAST_fbamodel_SEED_model (TheMEMOLab/SalmonMicrobialGenomeAtlas_SMGA), a genome-scale metabolic model of Aeromonas bestiarum: 21 reactions and 20 genes.
The model file names no subsystems; reactions are grouped by the subsystem or pathway that their identifiers have in BiGG, VMH, KEGG or MetaCyc, so a group may be only a fragment of its pathway.

1. acetyl CoA L serine O acetyltransferase, EC 2.3.1.30
   Acetyl-CoA + L-Serine → CoA + O-Acetyl-L-serine  (cytosol_0)
   Genes: Aeromonas_bestiarum_S12_bc12__testmultiplegenomes.RAST.CDS.4311

2. O3 acetyl L serine hydrogen sulfide 2 amino 2 carboxyethyltransferase, EC 2.5.1.47, 2.5.1.65
   H2S + O-Acetyl-L-serine → Acetate + L-Cysteine  (cytosol_0)
   Genes: Aeromonas_bestiarum_S12_bc12__testmultiplegenomes.RAST.CDS.2836 or Aeromonas_bestiarum_S12_bc12__testmultiplegenomes.RAST.CDS.1221

3. O-Acetyl-L-homoserine succinate-lyase (adding cysteine), EC 2.5.1.48
   L-Cysteine + O-Acetyl-L-homoserine ⇌ Acetate + H+ + Cystathionine  (cytosol_0)
   Genes: Aeromonas_bestiarum_S12_bc12__testmultiplegenomes.RAST.CDS.3898

4. O3-Acetyl-L-serine acetate-lyase (adding hydrogen sulfide), EC 2.5.1.47, 2.5.1.48
   H2S2O3 + O-Acetyl-L-serine ⇌ Acetate + H+ + S-sulfocysteine  (cytosol_0)
   Genes: Aeromonas_bestiarum_S12_bc12__testmultiplegenomes.RAST.CDS.2836

5. RXN-721
   L-Cysteine + O-Acetyl-L-homoserine ⇌ Acetate + H+ + (2R)-2-azaniumyl-4-{[(2R)-2-azaniumyl-2-carboxylatoethyl]sulfanyl}butanoate  (cytosol_0)
   Genes: Aeromonas_bestiarum_S12_bc12__testmultiplegenomes.RAST.CDS.3898

6. O Succinyl L homoserine succinate lyase adding cysteine, EC 2.5.1.48, 4.2.99.9
   L-Cysteine + O-Succinyl-L-homoserine ⇌ Succinate + H+ + (2R)-2-azaniumyl-4-{[(2R)-2-azaniumyl-2-carboxylatoethyl]sulfanyl}butanoate  (cytosol_0)
   Genes: Aeromonas_bestiarum_S12_bc12__testmultiplegenomes.RAST.CDS.3898 or Aeromonas_bestiarum_S12_bc12__testmultiplegenomes.RAST.CDS.3992

7. L-Cysteine:2-oxoglutarate aminotransferase, EC 2.6.1.1, 2.6.1.3
   2-Oxoglutarate + L-Cysteine ⇌ L-Glutamate + Mercaptopyruvate  (cytosol_0)
   Genes: Aeromonas_bestiarum_S12_bc12__testmultiplegenomes.RAST.CDS.1478 or Aeromonas_bestiarum_S12_bc12__testmultiplegenomes.RAST.CDS.642 or Aeromonas_bestiarum_S12_bc12__testmultiplegenomes.RAST.CDS.3889

8. S-Adenosyl-L-homocysteine homocysteinylribohydrolase, EC 3.2.2.9
   H2O + S-Adenosyl-homocysteine ⇌ Adenine + S-Ribosylhomocysteine  (cytosol_0)
   Genes: Aeromonas_bestiarum_S12_bc12__testmultiplegenomes.RAST.CDS.2598

9. Methylthioadenosine methylthioribohydrolase, EC 3.2.2.16, 3.2.2.9
   H2O + 5-Methylthioadenosine ⇌ Adenine + 5-Methylthio-D-ribose  (cytosol_0)
   Genes: Aeromonas_bestiarum_S12_bc12__testmultiplegenomes.RAST.CDS.2598 and Aeromonas_bestiarum_S12_bc12__testmultiplegenomes.RAST.CDS.2598

10. O acetyl L homoserine hydrogen sulfide S 3 amino 3 carboxypropyltransferase, EC 2.5.1.49, 4.2.99.10
   H2S + O-Acetyl-L-homoserine → Acetate + Homocysteine  (cytosol_0)
   Genes: Aeromonas_bestiarum_S12_bc12__testmultiplegenomes.RAST.CDS.3992

11. 5 Methyltetrahydropteroyltri L glutamate L homocysteine S methyltransferase, EC 2.1.1.14
   Homocysteine + 5-Methyltetrahydropteroyltri-L-glutamate ⇌ L-Methionine + Tetrahydropteroyltri-L-glutamate  (cytosol_0)
   Genes: Aeromonas_bestiarum_S12_bc12__testmultiplegenomes.RAST.CDS.1917

12. ATP L methionine S adenosyltransferase, EC 2.5.1.6
   H2O + ATP + L-Methionine → Phosphate + PPi + S-Adenosyl-L-methionine + H+  (cytosol_0)
   Genes: Aeromonas_bestiarum_S12_bc12__testmultiplegenomes.RAST.CDS.1131

13. L-methionine:oxidized-thioredoxin S-oxidoreductase, EC 1.8.4.13, 1.8.4.14
   H2O + L-Methionine + trdox ⇌ L-Methionine S-oxide + trdrd  (cytosol_0)
   Genes: (Aeromonas_bestiarum_S12_bc12__testmultiplegenomes.RAST.CDS.2791 or Aeromonas_bestiarum_S12_bc12__testmultiplegenomes.RAST.CDS.1760) or Aeromonas_bestiarum_S12_bc12__testmultiplegenomes.RAST.CDS.2104

14. O acetyl L homoserine acetate lyase L homocysteine forming
   H2S2O3 + O-Acetyl-L-homoserine + trdrd → Acetate + H+ + Sulfite + Homocysteine + trdox  (cytosol_0)
   Genes: Aeromonas_bestiarum_S12_bc12__testmultiplegenomes.RAST.CDS.3992

15. 5-Methyltetrahydrofolate:L-homocysteine S-methyltransferase, EC 2.1.1.13
   Homocysteine + 5-Methyltetrahydrofolate ⇌ L-Methionine + Tetrahydrofolate  (cytosol_0)
   Genes: Aeromonas_bestiarum_S12_bc12__testmultiplegenomes.RAST.CDS.4071

16. L methionine methanethiol lyase deaminating2 oxobutanoate forming, EC 4.4.1.11
   H2O + L-Methionine ⇌ NH3 + 2-Oxobutyrate + MTTL  (cytosol_0)
   Genes: Aeromonas_bestiarum_S12_bc12__testmultiplegenomes.RAST.CDS.1908

17. S-Adenosyl-L-homocysteine hydrolase, EC 3.3.1.1
   H2O + S-Adenosyl-homocysteine ⇌ Homocysteine + Adenosine  (cytosol_0)
   Genes: Aeromonas_bestiarum_S12_bc12__testmultiplegenomes.RAST.CDS.2725

18. S-Adenosylmethioninamine:putrescine 3-aminopropyltransferase, EC 2.5.1.16
   Putrescine + S-Adenosylmethioninamine → H+ + 5-Methylthioadenosine + Spermidine  (cytosol_0)
   Genes: Aeromonas_bestiarum_S12_bc12__testmultiplegenomes.RAST.CDS.1600 or Aeromonas_bestiarum_S12_bc12__testmultiplegenomes.RAST.CDS.4226

19. Succinyl-CoA:L-homoserine O-succinyltransferase, EC 2.3.1.46
   Succinyl-CoA + L-Homoserine → CoA + O-Succinyl-L-homoserine  (cytosol_0)
   Genes: Aeromonas_bestiarum_S12_bc12__testmultiplegenomes.RAST.CDS.4009

20. O4 succinyl L homoserine hydrogen sulfide S 3 amino 3 carboxypropyltransferase, EC 2.5.1.-, 2.5.1.48
   H2S + O-Succinyl-L-homoserine → Succinate + Homocysteine  (cytosol_0)
   Genes: Aeromonas_bestiarum_S12_bc12__testmultiplegenomes.RAST.CDS.3898 or Aeromonas_bestiarum_S12_bc12__testmultiplegenomes.RAST.CDS.3992

21. O Succinyl L homoserine succinate lyase deaminating 2 oxobutanoate forming, EC 2.5.1.48, 4.3.1.-
   H2O + O-Succinyl-L-homoserine → NH3 + Succinate + H+ + 2-Oxobutyrate  (cytosol_0)
   Genes: Aeromonas_bestiarum_S12_bc12__testmultiplegenomes.RAST.CDS.3898

Genes: Aeromonas_bestiarum_S12_bc12__testmultiplegenomes.RAST.CDS.4311, Aeromonas_bestiarum_S12_bc12__testmultiplegenomes.RAST.CDS.2598, Aeromonas_bestiarum_S12_bc12__testmultiplegenomes.RAST.CDS.2836, Aeromonas_bestiarum_S12_bc12__testmultiplegenomes.RAST.CDS.1221, Aeromonas_bestiarum_S12_bc12__testmultiplegenomes.RAST.CDS.3898, Aeromonas_bestiarum_S12_bc12__testmultiplegenomes.RAST.CDS.3992, Aeromonas_bestiarum_S12_bc12__testmultiplegenomes.RAST.CDS.1917, Aeromonas_bestiarum_S12_bc12__testmultiplegenomes.RAST.CDS.1131, Aeromonas_bestiarum_S12_bc12__testmultiplegenomes.RAST.CDS.1478, Aeromonas_bestiarum_S12_bc12__testmultiplegenomes.RAST.CDS.642, Aeromonas_bestiarum_S12_bc12__testmultiplegenomes.RAST.CDS.3889, Aeromonas_bestiarum_S12_bc12__testmultiplegenomes.RAST.CDS.2791, Aeromonas_bestiarum_S12_bc12__testmultiplegenomes.RAST.CDS.1760, Aeromonas_bestiarum_S12_bc12__testmultiplegenomes.RAST.CDS.2104, Aeromonas_bestiarum_S12_bc12__testmultiplegenomes.RAST.CDS.1908, Aeromonas_bestiarum_S12_bc12__testmultiplegenomes.RAST.CDS.4071, Aeromonas_bestiarum_S12_bc12__testmultiplegenomes.RAST.CDS.1600, Aeromonas_bestiarum_S12_bc12__testmultiplegenomes.RAST.CDS.4226, Aeromonas_bestiarum_S12_bc12__testmultiplegenomes.RAST.CDS.2725, Aeromonas_bestiarum_S12_bc12__testmultiplegenomes.RAST.CDS.4009

Subsystem: Cysteine and methionine metabolism